Urea degradation in Vanrija humicola

Class: Nitrogen metabolism. Proteins placed by automatic annotation (unreviewed entries).

Sub-pathway: CO(2) and NH(3) from urea (urease route)
Step 1 of 1: urease (EC 3.5.1.5). Genes: VHUM_01813 (A0A7D8ZAV6)
  urea + 2 H2O + H(+) = hydrogencarbonate + 2 NH4(+) [RHEA:20557]
